Aspartate biosynthesis I

Organism: Oryza longistaminata
Source: Plant Reactome R-OLO-1119281; GO: L-aspartate biosynthetic process (GO:0006532)

Inferred computationally, by protein orthology, from the curated rice pathway; names of forms and residue numbers follow that pathway's proteins.

Part of: Amino acid biosynthesis

Steps:

(1) Aspartate aminotransferase
Equation: L-Glu + OA -> L-Asp + 2OG
Compartment: cytosol
Enzyme or catalyst: aspartate transaminase, L-aspartate:2-oxoglutarate transaminase activity (EC 2.6.1.1)
Where:
  L-Glu = L-glutamate(1-)
  OA = oxaloacetate(2-)
  L-Asp = L-aspartate(1-)
  2OG = 2-oxoglutarate(2-)
  aspartate transaminase = any of KN539287.1_FG002, KN538834.1_FG052, KN538713.1_FG097, KN540112.1_FG005
Follows, from another pathway: Asparaginase (in Asparagine degradation I)
Leads on, in another pathway, to: Formation of L-Asn catalyzed by asparagine synthase (in Asparagine biosynthesis)

Members (4): KN538713.1_FG097, KN538834.1_FG052, KN539287.1_FG002, KN540112.1_FG005